Organism: Oryza nivara

Inferred computationally, by protein orthology, from the curated rice pathway; names of forms and residue numbers follow that pathway's proteins.

Steps:

1. Lysine decarboxylase
Inputs: L-Lys
Outputs: CO2 + cadaverine
Takes place in: cytosol
Catalysed by: ONIVA04G15830, lysine decarboxylase activity (EC 4.1.1.18)
Where:
  L-Lys = L-lysinium(1+)

Participating genes (1): ONIVA04G15830

Name of the pathway: Lysine degradation I
Plant Reactome R-ONI-1119446; GO: L-lysine catabolic process (GO:0019477)

Parent pathway: Amino acid catabolism